Solute transport > primary active transport > ABC superfamily > ABC1 family > subfamily ABCC transporter
Aegilops tauschii, MapMan bin assignment (PLAZA 5.0)

Identifier: 24.1.3.1.2
Parent bin: Solute transport > primary active transport > ABC superfamily > ABC1 family

Genes assigned to this bin (27):
- AET0Gv20098800
- AET1Gv20734000
- AET2Gv20102000
- AET2Gv20103200
- AET2Gv20257000
- AET2Gv20933900
- AET2Gv20998700
- AET2Gv20999000
- AET2Gv21024500
- AET3Gv20270200
- AET3Gv20282000
- AET3Gv20816300
- AET4Gv20183400
- AET4Gv20630400
- AET4Gv20803900
- AET5Gv21085400
- AET6Gv20000300
- AET7Gv20299500
- AET7Gv20303900
- AET7Gv20304100
- AET7Gv20304600
- AET7Gv20304800
- AET7Gv20305100
- AET7Gv20305200
- AET7Gv20306600
- AET7Gv20308500
- AET7Gv20377800
